Cell wall organisation > Casparian strip formation > regulatory protein (MYB36)
Glycine max, MapMan bin assignment (MapMan store resource 533)

Identifier: 21.10.2
Parent bin: Cell wall organisation > Casparian strip formation

Genes assigned to this bin (2):
- LOC100783440 (transcription factor MYB36)
- LOC778083 (transcription factor MYB36)
